Lipoprotein biosynthesis (diacylglyceryl transfer) in Parvibaculum sedimenti

Class: Protein modification. Proteins placed by automatic annotation (unreviewed entries).

Member: phosphatidylglycerol--prolipoprotein diacylglyceryl transferase (EC 2.5.1.145). Genes: lgt (F2P47_12015, A0A6N6VFI0)
  L-cysteinyl-[prolipoprotein] + a 1,2-diacyl-sn-glycero-3-phospho-(1'-sn-glycerol) = an S-1,2-diacyl-sn-glyceryl-L-cysteinyl-[prolipoprotein] + sn-glycerol 1-phosphate + H(+) [RHEA:56712]
